One subsystem of EMBL GEMs Corynebacterium oculi NML 130210, a genome-scale metabolic model of Corynebacterium oculi NML 130210: 14 reactions and 11 genes.
The model file names no subsystems; reactions are grouped by the subsystem or pathway that their identifiers have in BiGG, VMH, KEGG or MetaCyc, so a group may be only a fragment of its pathway.

1. Acetolactate synthase, EC 2.2.1.6
   H+ + 2 Pyruvate -> (S)-2-Acetolactate + CO2  (cytosol)
   Genes: WP_055122974.1 and WP_055122975.1

2. Dihydroxy-acid dehydratase (2,3-dihydroxy-3-methylbutanoate), EC 4.2.1.9
   (R)-2,3-Dihydroxy-3-methylbutanoate -> 3-Methyl-2-oxobutanoate + H2O  (cytosol)
   Genes: WP_055123094.1

3. 2-isopropylmalate synthase, EC 2.3.3.13
   3-Methyl-2-oxobutanoate + Acetyl-CoA + H2O -> 3-Carboxy-3-hydroxy-4-methylpentanoate + Coenzyme A + H+  (cytosol)
   Genes: WP_055122441.1

4. 2-isopropylmalate hydratase, EC 4.2.1.33
   2-Isopropylmaleate + H2O <-> 3-Carboxy-3-hydroxy-4-methylpentanoate  (cytosol)
   Genes: WP_055122992.1 and WP_055122993.1

5. Valine transaminase, EC 2.6.1.6
   2-Oxoglutarate + L-Valine <-> 3-Methyl-2-oxobutanoate + L-Glutamate  (cytosol)
   Genes: WP_055121995.1

6. Isoleucine transaminase, EC 2.6.1.42
   2-Oxoglutarate + L-Isoleucine <-> (S)-3-Methyl-2-oxopentanoate + L-Glutamate  (cytosol)
   Genes: WP_055121995.1

7. Leucine transaminase, EC 2.6.1.67
   2-Oxoglutarate + L-Leucine <-> 4-Methyl-2-oxopentanoate + L-Glutamate  (cytosol)
   Genes: WP_055121995.1

8. 3-isopropylmalate dehydrogenase, EC 1.1.1.85
   3-Carboxy-2-hydroxy-4-methylpentanoate + Nicotinamide adenine dinucleotide -> 3-Carboxy-4-methyl-2-oxopentanoate + H+ + Nicotinamide adenine dinucleotide - reduced  (cytosol)
   Genes: WP_055122981.1

9. 2-Oxo-4-methyl-3-carboxypentanoate decarboxylation, EC 1.1.1.85
   3-Carboxy-4-methyl-2-oxopentanoate + H+ -> 4-Methyl-2-oxopentanoate + CO2  (cytosol)
   Genes: none (spontaneous)

10. 3-isopropylmalate dehydratase, EC 4.2.1.33
   3-Carboxy-2-hydroxy-4-methylpentanoate <-> 2-Isopropylmaleate + H2O  (cytosol)
   Genes: WP_055122992.1 and WP_055122993.1

11. L-threonine deaminase, EC 4.3.1.19
   L-Threonine -> 2-Oxobutanoate + Ammonium  (cytosol)
   Genes: WP_055121611.1 or WP_055121804.1

12. 2-aceto-2-hydroxybutanoate synthase, EC 2.2.1.6
   2-Oxobutanoate + H+ + Pyruvate -> (S)-2-Aceto-2-hydroxybutanoate + CO2  (cytosol)

13. Ketol-acid reductoisomerase (2-Acetolactate), EC 1.1.1.86
   (S)-2-Aceto-2-hydroxybutanoate + H+ + Nicotinamide adenine dinucleotide phosphate - reduced <-> (R)-2,3-Dihydroxy-3-methylpentanoate + Nicotinamide adenine dinucleotide phosphate  (cytosol)
   Genes: WP_055122976.1

14. Dihydroxy-acid dehydratase (2,3-dihydroxy-3-methylpentanoate), EC 4.2.1.9
   (R)-2,3-Dihydroxy-3-methylpentanoate -> (S)-3-Methyl-2-oxopentanoate + H2O  (cytosol)
   Genes: WP_055123094.1

Genes: WP_055122974.1, WP_055122975.1, WP_055123094.1, WP_055121995.1, WP_055122981.1, WP_055122992.1, WP_055122993.1, WP_055122441.1, WP_055122976.1, WP_055121611.1, WP_055121804.1

Subsystem: Valine, leucine, and isoleucine metabolism